L-cysteine biosynthesis in Liberibacter crescens BT-1

Class: Amino-acid biosynthesis. Proteins placed by automatic annotation (unreviewed entries).

Sub-pathway: L-cysteine from L-serine
Step 1 of 2: serine O-acetyltransferase (EC 2.3.1.30). Genes: B488_05910 (L0EVB1)
  L-serine + acetyl-CoA = O-acetyl-L-serine + CoA [RHEA:24560]
